# Starch and sucrose metabolism - Azospirillum lipoferum
KEGG pathway ali00500
Organism: Azospirillum lipoferum (Prokaryotes > Bacteria > Alphaproteobacteria > Azospirillum)
The steps and any description are KEGG's general ones. This genome's genes are matched to them by orthology.
Class: Metabolism > Carbohydrate metabolism

[Trehalose biosynthesis, D-glucose-1P => trehalose (module M00565, complete in this genome)]
1. D-Glucose 1-phosphate => ADP-glucose. ATP + D-Glucose 1-phosphate <=> Diphosphate + ADP-glucose (R00948, EC 2.7.7.27). Catalysed by glucose-1-phosphate adenylyltransferase: glgC (AZOLI_0122).
2. ADP-glucose => Amylose. ADP-glucose + Amylose <=> ADP + Amylose (R02421, EC 2.4.1.21). Catalysed by starch synthase: glgA (AZOLI_0121).
3. Amylose <=> Starch (R02110, EC 2.4.1.18). Catalysed by 1,4-alpha-glucan branching enzyme: glgB (AZOLI_p10102).
4. Starch => Maltodextrin. Starch + n H2O <=> (n+1) Maltodextrin (R11261, EC 3.2.1.68). Catalysed by isoamylase: glgX1 (AZOLI_p10105), glgX2 (AZOLI_p30385).
5. Maltodextrin <=> 1-alpha-D-[(1->4)-alpha-D-Glucosyl](n-1)-alpha-D-glucopyranoside (R01824, EC 5.4.99.15). Catalysed by (1->4)-alpha-D-glucan 1-alpha-D-glucosylmutase: AZOLI_p10624.
6. 1-alpha-D-[(1->4)-alpha-D-Glucosyl](n-1)-alpha-D-glucopyranoside => alpha,alpha-Trehalose. 1-alpha-D-[(1->4)-alpha-D-Glucosyl](n-1)-alpha-D-glucopyranoside + H2O <=> alpha,alpha-Trehalose + Maltodextrin (R11256, EC 3.2.1.141). Catalysed by maltooligosyltrehalose trehalohydrolase: treZ (AZOLI_0953).

[Further reactions]
* D-Glucose 1-phosphate => UDP-glucose. UTP + D-Glucose 1-phosphate <=> Diphosphate + UDP-glucose (R00289, EC 2.7.7.9). Catalysed by UTP--glucose-1-phosphate uridylyltransferase: galU (AZOLI_p40163).
* Starch => D-Glucose 1-phosphate. Starch + Orthophosphate <=> Amylose + D-Glucose 1-phosphate (R02111, EC 2.4.1.1). Catalysed by glycogen phosphorylase: glgP (AZOLI_1134); 4-alpha-glucanotransferase: malQ (AZOLI_p10107).
* D-Glucose 1-phosphate => CDP-glucose. CTP + D-Glucose 1-phosphate <=> Diphosphate + CDP-glucose (R00956, EC 2.7.7.33). Catalysed by glucose-1-phosphate cytidylyltransferase: rtbF (AZOLI_p60139).
* D-Glucose => D-Glucose 6-phosphate. ATP + D-Glucose <=> ADP + D-Glucose 6-phosphate (R00299, EC 2.7.1.2). Catalysed by glucokinase: glk (AZOLI_0164).
* D-Glucose 6-phosphate <=> D-Fructose 6-phosphate (R00771, EC 5.3.1.9). Catalysed by glucose-6-phosphate isomerase: pgi (AZOLI_0602).
* UDP-glucose + D-Glucose 6-phosphate => alpha,alpha'-Trehalose 6-phosphate. UDP-glucose + alpha-D-Glucose 6-phosphate <=> UDP + alpha,alpha'-Trehalose 6-phosphate (R02737, EC 2.4.1.15). Catalysed by trehalose 6-phosphate synthase: otsA (AZOLI_0165).
* alpha,alpha'-Trehalose 6-phosphate => alpha,alpha-Trehalose. alpha,alpha'-Trehalose 6-phosphate + H2O <=> alpha,alpha-Trehalose + Orthophosphate (R02778, EC 3.1.3.12). Catalysed by trehalose 6-phosphate phosphatase: otsB (AZOLI_0395).
* alpha-Maltose 1-phosphate => Amylose. alpha-Maltose 1-phosphate + Amylose(n) <=> Orthophosphate + Amylose(n+2) (R09994, EC 2.4.99.16). Catalysed by starch synthase (maltosyl-transferring): AZOLI_p30209.
* Cellobiose => D-Glucose. Cellobiose + H2O <=> 2 D-Glucose (R00306, EC 3.2.1.21). Catalysed by beta-glucosidase: bglA4 (AZOLI_p30407), bglA3 (AZOLI_p40351), bglA1 (AZOLI_p50295), bglA2 (AZOLI_p50317).
* Cellodextrin => Cellobiose + D-Glucose. Cellodextrin + (n-2) H2O <=> (n-2) D-Glucose + Cellobiose (R02887, EC 3.2.1.21). Catalysed by beta-glucosidase: bglA4, bglA3, bglA1, bglA2.
* Starch <=> Dextrin + Maltose (R02112, EC 3.2.1.1). Catalysed by maltose alpha-D-glucosyltransferase / alpha-amylase: AZOLI_1942, treS (AZOLI_p10101).
* Maltose => D-Glucose. Maltose + H2O <=> 2 D-Glucose (R00028, EC 3.2.1.20). Catalysed by alpha-glucosidase: AZOLI_p10598.
* Maltose <=> alpha,alpha-Trehalose (R01557, EC 5.4.99.16). Catalysed by maltose alpha-D-glucosyltransferase / alpha-amylase: AZOLI_1942, treS.
* Maltose => D-Glucose + Amylose. Amylose + n D-Glucose <=> n Maltose (R05196, EC 2.4.1.25). Catalysed by 4-alpha-glucanotransferase: malQ.
* Maltodextrin => Maltose. Maltodextrin + H2O <=> Maltose (R11262, EC 3.2.1.1). Catalysed by maltose alpha-D-glucosyltransferase / alpha-amylase: AZOLI_1942, treS.
* Sucrose => D-Glucose + D-Fructose. Sucrose + H2O <=> D-Fructose + D-Glucose (R00801, EC 3.2.1.20). Catalysed by alpha-glucosidase: AZOLI_p10598.
* D-Fructose => D-Fructose 6-phosphate. ATP + D-Fructose <=> ADP + D-Fructose 6-phosphate (R00760, EC 2.7.1.4). Catalysed by fructokinase: mak2 (AZOLI_0398), mak1 (AZOLI_p50169).
* UDP-glucose => Cellulose. UDP-glucose + Cellulose <=> UDP + Cellulose (R02889, EC 2.4.1.12). Catalysed by cellulose synthase (UDP-forming): celA (AZOLI_p30428).
* beta-D-Glucoside => D-Glucose. beta-D-Glucoside + H2O <=> D-Glucose + ROH (R03527, EC 3.2.1.21). Catalysed by beta-glucosidase: bglA4, bglA3, bglA1, bglA2.

[Modules complete in this genome]
* Trehalose biosynthesis, D-glucose-1P => trehalose (M00565)
* Glycogen biosynthesis, glucose-1P => glycogen/starch (M00854)
